Phospholipid metabolism in Streptomyces finlayi

Class: Lipid metabolism. Proteins placed by automatic annotation (unreviewed entries).

Member: CDP-diacylglycerol--glycerol-3-phosphate 1-phosphatidyltransferase (EC 2.7.8.5). Genes: pgsA (F0344_08210, A0A7G7BGY1)
  a CDP-1,2-diacyl-sn-glycerol + sn-glycerol 3-phosphate = a 1,2-diacyl-sn-glycero-3-phospho-(1'-sn-glycero-3'-phosphate) + CMP + H(+) [RHEA:12593]
Other members. Genes: F0344_31535 (A0A7G7BT76)
